Vesicle trafficking > Golgi-ER retrograde trafficking > protein cargo receptor activities > membrane protein cargo receptor (RER1)
Triticum turgidum, MapMan bin assignment (PLAZA 5.0)

Identifier: 22.2.2.5
Parent bin: Vesicle trafficking > Golgi-ER retrograde trafficking > protein cargo receptor activities

Genes assigned to this bin (7):
TRITD7Av1G144860, TRITD3Bv1G000240, TRITD7Av1G221080, TRITD7Av1G144820, TRITD7Bv1G104660, TRITD7Bv1G170110, TRITD7Bv1G104650
